Solute transport > channels > chloride anion channel (VCCN)
Glycine max, MapMan bin assignment (MapMan store resource 533)

Identifier: 24.3.8
Parent bin: Solute transport > channels

Genes assigned to this bin (2):
- LOC100786921 (UPF0187 protein At3g61320, chloroplastic)
- LOC100790216 (UPF0187 protein At3g61320, chloroplastic)
